Organism: Streptomyces calvus. Proteins placed by automatic annotation (unreviewed entries).

Sub-pathway: (4-hydroxyphenyl)pyruvate from prephenate (NAD(+) route)
Step 1 of 1: prephenate dehydrogenase (EC 1.3.1.12). Genes: CD934_26895 (A0A514JYJ4)
  prephenate + NAD(+) = 3-(4-hydroxyphenyl)pyruvate + CO2 + NADH [RHEA:13869]

Pathway: L-tyrosine biosynthesis (amino-acid biosynthesis) in Streptomyces calvus.
